Biosynthesis of various plant secondary metabolites - Parazoarcus communis
KEGG pathway acom00999
Organism: Parazoarcus communis (Prokaryotes > Bacteria > Betaproteobacteria > Parazoarcus)
The steps and any description are KEGG's general ones. This genome's genes are matched to them by orthology.
Class: Metabolism > Biosynthesis of other secondary metabolites

## Reactions
L-Methionine => S-Adenosyl-L-methionine. Orthophosphate + Diphosphate + S-Adenosyl-L-methionine <=> ATP + L-Methionine + H2O (R00177, EC 2.5.1.6). Catalysed by S-adenosylmethionine synthetase: CEW83_19735.
3-Dehydroshikimate => 3,5-Dehydroshikimate. 3-Dehydroshikimate + NADP+ <=> 3,5-Dehydroshikimate + NADPH + H+ (R12885, EC 1.1.1.25). Catalysed by shikimate dehydrogenase: CEW83_13240.

## Compounds on the reference map, across all species
S-Adenosyl-L-methionine; Acetyl-CoA; Oxaloacetate; L-Aspartate; L-Methionine; Phosphoenolpyruvate; L-Tryptophan; L-Phenylalanine; L-Tyrosine; Malonyl-CoA; Anthranilate; Agmatine; p-Coumaroyl-CoA; Chorismate; Prephenate; Caffeoyl-CoA; Geranylgeranyl diphosphate; Feruloyl-CoA; trans-Cinnamate; trans,trans-Farnesyl diphosphate; Indole; Shikimate; Coniferyl alcohol; Squalene; Bergaptol; Xanthotoxol; (S)-2,3-Epoxysqualene; 1-O-Galloyl-beta-D-glucose; 3-(2-Hydroxyphenyl)propanoate; Gallate; Scopolin; Bergapten; Scopoletin; trans-2-Hydroxycinnamate; Xanthotoxin; Isopimpinellin; Dihydrocoumarin; 3-Dehydroshikimate; 5-Hydroxyxanthotoxin; Indoleglycerol phosphate; p-Coumaroylagmatine; Pentagalloylglucose; DIMBOA-glucoside; trans-beta-D-Glucosyl-2-hydroxycinnamate; Nicotianamine; (+)-Pinoresinol; cis-2-Hydroxycinnamate; cis-beta-D-Glucosyl-2-hydroxycinnamate; Coumarin; Zeaxanthin; Dronabinol; Cannabidiol; Gramine; Hordatine A; Hordatine B; Crocetin; Crocin; beta-Amyrin; Echinocystic acid; Ginsenoside Rg1; Quillaic acid; Angelicin; Esculetin; Fraxetin; Marmesin; Psoralen; Scoparone; Umbelliferone; Deoxypodophyllotoxin; Dihydroanhydropodorhizol; Lariciresinol; Matairesinol; Cannabidiolic acid; Podophyllotoxin; 3-Hydroxyindolin-2-one; Indolin-2-one; 2'-Deoxymugineic acid; 3''-Deamino-3''-oxonicotianamine; Mugineic acid; 3-Epihydroxymugineic acid; 3-Epihydroxy-2'-deoxymugineic acid; HBOA; DIBOA; DIBOA-glucoside; Picrocrocin; Safranal; Oleanolic acid; trans-Crocetin (beta-D-glucosyl) (beta-D-gentibiosyl) ester; TRIBOA-glucoside; Isoscopoletin; Osthenol; Demethylsuberosin; Secoisolariciresinol; Feruloylagmatine; (+)-Columbianetin; Crocetin dialdehyde; (3S)-3-Hydroxycyclocitral; Dammarenediol-II; beta-D-Glucosyl crocetin; Bis(beta-D-glucosyl) crocetin; beta-D-Gentiobiosyl crocetin; Cannabigerolate; 3,5,7-Trioxododecanoyl-CoA; 2,4-Dihydroxy-6-pentylbenzoate; (-)-Lariciresinol; (-)-Pinoresinol; (+)-Secoisolariciresinol; Ginsenoside Rb1; Protopanaxadiol; Protopanaxatriol; Ginsenoside Rd; Ginsenoside Rg3; Ginsenoside F2; Ginsenoside F1; beta-Citraurin; Bursehernin; (-)-5'-Demethylyatein; Pluviatolide; 6-Hydroxyferuloyl-CoA; 3-(Aminomethyl)indole; (1H-Indol-3-yl)-N-methylmethanamine; Delta9-Tetrahydrocannabinolate; Sideretin; 2,4-Dihydroxycinnamoyl-CoA; Ginsenoside C-K; (20S)-Ginsenoside Rh2; Ginsenoside Rh1; Bergamottin; Epoxybergamottin; 6',7'-Dihydroxybergamottin; 3,5-Dehydroshikimate; 5,8-Dihydroxypsoralen; 8-Hydroxybergapten; 6,7,8-Trihydroxycoumarin; Quillaic acid 3-O-beta-D-glucuronide; Quillaic acid 3-O-beta-D-galactosyl-1,2-beta-D-glucuronide; Quillaic acid 3-O-beta-D-xylosyl-1,3-(beta-D-galactosyl-1,2)-beta-D-glucuronide; Quillaic acid 3-O-alpha-L-rhamnosyl-1,3-(beta-D-galactosyl-1,2)-beta-D-glucuronide; Quillaic acid 3-O-beta-D-xylosyl-1,3-(beta-D-galactosyl-1,2)-beta-D-glucuronide-28-O-beta-D-fucoside; Quillaic acid 3-O-alpha-L-rhamnosyl-1,3-(beta-D-galactosyl-1,2)-beta-D-glucuronide-28-O-beta-D-fucoside; Quillaic acid 3-O-beta-D-xylosyl-1,3-(beta-D-galactosyl-1,2)-beta-D-glucuronide-28-O-alpha-L-rhamnosyl-1,2-beta-D-fucoside; Quillaic acid 3-O-alpha-L-rhamnosyl-1,3-(beta-D-galactosyl-1,2)-beta-D-glucuronide-28-O-alpha-L-rhamnosyl-1,2-beta-D-fucoside; Quillaic acid 3-O-beta-D-xylosyl-1,3-(beta-D-galactosyl-1,2)-beta-D-glucuronide-28-O-beta-D-xylosyl-1,4-alpha-L-rhamnosyl-1,2-beta-D-fucoside; Quillaic acid 3-O-alpha-L-rhamnosyl-1,3-(beta-D-galactosyl-1,2)-beta-D-glucuronide-28-O-beta-D-xylosyl-1,4-alpha-L-rhamnosyl-1,2-beta-D-fucoside; Quillaic acid 3-O-beta-D-xylosyl-1,3-(beta-D-galactosyl-1,2)-beta-D-glucuronide-28-O-beta-D-xylosyl-1,3-beta-D-xylosyl-1,4-alpha-L-rhamnosyl-1,2-beta-D-fucoside; Quillaic acid 3-O-alpha-L-rhamnosyl-1,3-(beta-D-galactosyl-1,2)-beta-D-glucuronide-28-O-beta-D-xylosyl-1,3-beta-D-xylosyl-1,4-alpha-L-rhamnosyl-1,2-beta-D-fucoside; Quillaic acid 3-O-beta-D-xylosyl-1,3-(beta-D-galactosyl-1,2)-beta-D-glucuronide-28-O-beta-D-apiosyl-1,3-beta-D-xylosyl-1,4-alpha-L-rhamnosyl-1,2-beta-D-fucoside; Quillaic acid 3-O-alpha-L-rhamnosyl-1,3-(beta-D-galactosyl-1,2)-beta-D-glucuronide-28-O-beta-D-apiosyl-1,3-beta-D-xylosyl-1,4-alpha-L-rhamnosyl-1,2-beta-D-fucoside; Quillaic acid 3-O-beta-D-xylosyl-1,3-(beta-D-galactosyl-1,2)-beta-D-glucuronide 28-O-beta-D-apiosyl-1,3-beta-D-xylosyl-1,4-(beta-D-glucosyl-1,3)-alpha-L-rhamnosyl-1,2-(alpha-L-rhamnosyl-1,3)-4-O-acetyl-beta-D-fucoside

## Related pathways
Glycolysis / Gluconeogenesis; Citrate cycle (TCA cycle); Cysteine and methionine metabolism; Phenylalanine, tyrosine and tryptophan biosynthesis; Terpenoid backbone biosynthesis
